Glycine cleavage in Haemophilus ducreyi 35000HP

Genome GCF_000007945.1 (Gammaproteobacteria); 1 of 5 orthologous groups present.

- Lpd, Dihydrolipoyl dehydrogenase (COG1249; EC 1.8.1.4): HD_RS01455 (WP_010944379.1, 456 aa), HD_RS06620 (WP_010945432.1, 474 aa)
Not found in this genome: GcvP1 (COG0403), GcvP2 (COG1003), GcvT (COG0404), GcvH (COG0509)
